# RNA biosynthesis > RNA polymerase II-dependent transcription > transcription termination > R-loop removal > plastidial DNA:RNA hybrid helicase (RHON1)

Organism: Citrus clementina
Source: MapMan bin assignment (PLAZA 5.0)

Genes assigned to this bin (1):
- LOC18046608 (rho-N domain-containing protein 1, chloroplastic)

Identifier: 15.3.6.2.4
Parent bin: RNA biosynthesis > RNA polymerase II-dependent transcription > transcription termination > R-loop removal
